One subsystem of EMBL GEMs Prevotella stercorea DSM 18206, a genome-scale metabolic model of Prevotella stercorea DSM 18206: 4 reactions and 3 genes.
The model file names no subsystems; reactions are grouped by the subsystem or pathway that their identifiers have in BiGG, VMH, KEGG or MetaCyc, so a group may be only a fragment of its pathway.

1. Allantoin transport in via proton symport
   Allantoin [extracellular space] + H+ [extracellular space] <=> Allantoin [cytosol] + H+ [cytosol]

2. Deoxyadenosine kinase, EC 2.7.1.76
   ATP + Deoxyadenosine => ADP + DAMP + H+  (cytosol)
   Genes: HMPREF0673_RS12655 [WP_007903215_1]

3. Deoxyguanosine kinase, EC 2.7.1.113, 2.7.1.145, 2.7.1.74
   ATP + Deoxyguanosine => ADP + DGMP + H+  (cytosol)
   Genes: HMPREF0673_RS12660 [WP_040597041_1]

4. Nucleoside diphosphate kinase  ATPIDP, EC 2.7.4.6
   ATP + IDP => ADP + ITP  (cytosol)
   Genes: ndk [WP_040596677_1]

Subsystem: Purine metabolism